inosine-5'-phosphate biosynthesis II

Organism: Manihot esculenta
Source: CassavaCyc table of unknown date (computationally predicted pathway/genome database)

Identifier: PWY-6124
Synonyms: IMP biosynthesis II
Pathway class: Inosine-5'-phosphate Biosynthesis
Part of: superpathway of purine nucleotides de novo biosynthesis I
Linked pathways: 5-amino-1-(5-phospho-β-D-ribosyl)imidazole -> 5-Aminoimidazole Ribonucleotide Biosynthesis
Evidence in the reference record: computational

Summary (from the reference record of this pathway):
Summary from MetaCyc: De novo biosynthesis of purines starts with the synthesis of IMP, which can be converted to all other purines. In the bacterium Escherichia coli IMP is synthesized from 5-amino-1-(5-phospho-β-D-ribosyl)imidazole in 6 steps (see inosine-5'-phosphate biosynthesis I). In eukaryotes the pathway consists of only 5 steps. The difference is in the first two steps, which are replaced in eukaryotes with a single reaction. The first 3 steps of this pathway are catalyzed in the yeast Saccharomyces cerevisiae by individual enzymes, while the last two steps are catalyzed by a single multifunctional enzyme|. Saccharomyces cerevisiae possesses two isozymes of the multifunctional enzyme, encoded by the ADE16 and ADE17 genes. While these isozymes are indistinguishable with respect to activity, cellular location and subunit structure, they do differ in expression levels, and Ade17 is the major isozyme, accounting for approximately 90% activity[PMID 10877846, 9143321].

Reaction steps:
1. 5-amino-1-(5-phospho-β-D-ribosyl)imidazole + CO2 <=> 2 H+ + 5-amino-1-(5-phospho-D-ribosyl)imidazole-4-carboxylate (EC 4.1.1.21; AIRCARBOXY-RXN)
   enzyme: phosphoribosylaminoimidazole carboxylase, encoded by Manes.15G108700
2. ATP + 5-amino-1-(5-phospho-D-ribosyl)imidazole-4-carboxylate + L-aspartate => H+ + ADP + phosphate + 5'-phosphoribosyl-4-(N-succinocarboxamide)-5-aminoimidazole (EC 6.3.2.6; SAICARSYN-RXN)
   enzyme: phosphoribosylaminoimidazole-succinocarboxamide synthase, encoded by Manes.02G148000, Manes.18G062300
3. 5'-phosphoribosyl-4-(N-succinocarboxamide)-5-aminoimidazole => fumarate + 5-amino-1-(5-phospho-D-ribosyl)imidazole-4-carboxamide (EC 4.3.2.2; AICARSYN-RXN)
   enzyme: 5'-phosphoribosyl-4-(N-succinocarboxamide)-5-aminoimidazole lyase, encoded by Manes.07G124700, Manes.10G018200
4. an N10-formyltetrahydrofolate + 5-amino-1-(5-phospho-D-ribosyl)imidazole-4-carboxamide => a tetrahydrofolate + 5-formamido-1-(5-phospho-D-ribosyl)-imidazole-4-carboxamide (EC 2.1.2.3; AICARTRANSFORM-RXN)
   enzyme: AICAR transformylase, encoded by Manes.08G044300
5. 5-formamido-1-(5-phospho-D-ribosyl)-imidazole-4-carboxamide => IMP + H2O (EC 3.5.4.10; IMPCYCLOHYDROLASE-RXN)
   enzyme: IMP cyclohydrolase, encoded by Manes.08G044300

Genes (6): Manes.15G108700, Manes.02G148000, Manes.18G062300, Manes.07G124700, Manes.10G018200, Manes.08G044300
